EMBL GEMs Croceitalea dokdonensis DOKDO 023: Transport, Outer Membrane Porin
Organism: Croceitalea dokdonensis DOKDO 023
59 reactions and 4 genes.
The model file names no subsystems; reactions are grouped by the subsystem or pathway that their identifiers have in BiGG, VMH, KEGG or MetaCyc, so a group may be only a fragment of its pathway.

1. Acetoacetate transport via diffusion (extracellular to periplasm) (ACACtex)
   Acetoacetate [extracellular space] ⇌ Acetoacetate [periplasm]

2. Acetate transport via diffusion (extracellular to periplasm) (ACtex)
   Acetate [extracellular space] ⇌ Acetate [periplasm]
   Genes: WP_054558622.1 or WP_054560116.1

3. D-alanyl-D-alanine (DalaDala) transport via diffusion (extracellular to periplasm) (ALAALAtex)
   D-Alanyl-D-alanine [extracellular space] ⇌ D-Alanyl-D-alanine [periplasm]

4. L-asparagine transport via diffusion (extracellular to periplasm) (ASNtex)
   L-Asparagine [extracellular space] ⇌ L-Asparagine [periplasm]

5. Butyrate transport via diffusion (extracellular to periplasm) (BUTtex)
   Butyrate (n-C4:0) [extracellular space] ⇌ Butyrate (n-C4:0) [periplasm]
   Genes: WP_054558622.1 or WP_054560116.1

6. Calcium (Ca+2) transport via diffusion (extracellular to periplasm) (CA2tex), EC 3.6.3.8
   Calcium [extracellular space] ⇌ Calcium [periplasm]
   Genes: WP_054558622.1 or WP_054560116.1

7. Cadmium (Cd+2) transport via diffusion (extracellular to periplasm) (CD2tex)
   Cadmium [extracellular space] ⇌ Cadmium [periplasm]
   Genes: WP_054558622.1 or WP_054560116.1

8. L-Cysteinylglycine transport via diffusion (extracellular to periplasm) (CGLYtex)
   Cys-Gly [extracellular space] ⇌ Cys-Gly [periplasm]

9. Cellobiose transport transport via diffusion extracellular to periplasm (CLBtex)
   Cellobiose [extracellular space] ⇌ Cellobiose [periplasm]
   Genes: WP_054560344.1

10. Cellobiose transport via permease (CLBtpp)
   Cellobiose [periplasm] → Cellobiose [cytosol]

11. Chloride (Cl-1) transport via diffusion (extracellular to periplasm) (CLtex)
   Chloride [extracellular space] ⇌ Chloride [periplasm]
   Genes: WP_054558622.1 or WP_054560116.1

12. CO2 transport via diffusion (extracellular to periplasm) (CO2tex)
   CO2 [extracellular space] ⇌ CO2 [periplasm]
   Genes: WP_054558622.1 or WP_054560116.1

13. Cobalt (Co+2) transport via diffusion (extracellular to periplasm) (COBALT2tex)
   Co2+ [extracellular space] ⇌ Co2+ [periplasm]
   Genes: WP_054558622.1 or WP_054560116.1

14. Copper (Cu+2) transport via diffusion (extracellular to periplasm) (CU2tex)
   Cu2+ [extracellular space] ⇌ Cu2+ [periplasm]
   Genes: WP_054558622.1 or WP_054560116.1

15. D-arabinose transport via diffusion (extracellular to periplasm) (DARBtex)
   D Arabinose [extracellular space] ⇌ D Arabinose [periplasm]
   Genes: WP_054560344.1

16. Decanoate transport via diffusion (extracellular to periplasm) (DCAtex)
   Decanoate (n-C10:0) [extracellular space] ⇌ Decanoate (n-C10:0) [periplasm]

17. Ethanol transport via diffusion (extracellular to periplasm) (ETOHtex)
   Ethanol [extracellular space] ⇌ Ethanol [periplasm]
   Genes: WP_054558622.1 or WP_054560116.1

18. Iron (II) transport via diffusion (extracellular to periplasm) (FE2tex)
   Fe2+ [extracellular space] ⇌ Fe2+ [periplasm]
   Genes: WP_054558622.1 or WP_054560116.1

19. Iron (III) transport via diffusion (extracellular to periplasm) (FE3tex)
   Fe3+ [extracellular space] ⇌ Fe3+ [periplasm]
   Genes: WP_054558622.1 or WP_054560116.1

20. Formate transport via diffusion (extracellular to periplasm) (FORtex)
   Formate [extracellular space] ⇌ Formate [periplasm]
   Genes: WP_054558622.1 or WP_054560116.1

21. Glycero-3-phosphoethanolamine transport via diffusion (extracellular to periplasm) (G3PEtex)
   Sn-Glycero-3-phosphoethanolamine [extracellular space] ⇌ Sn-Glycero-3-phosphoethanolamine [periplasm]

22. D-galactose transport via diffusion (extracellular to periplasm) (GALtex)
   D-Galactose [extracellular space] ⇌ D-Galactose [periplasm]

23. D-galacturonate transport via diffusion (extracellular to periplasm) (GALURtex)
   D-Galacturonate [extracellular space] ⇌ D-Galacturonate [periplasm]
   Genes: WP_054558622.1 or WP_054560116.1

24. D-glucuronat transport via diffusion (extracellular to periplasm) (GLCURtex)
   D-Glucuronate [extracellular space] ⇌ D-Glucuronate [periplasm]
   Genes: WP_054558622.1 or WP_054560116.1

25. L-glutamine transport via diffusion (extracellular to periplasm) (GLNtex)
   L-Glutamine [extracellular space] ⇌ L-Glutamine [periplasm]

26. Glycerol transport via diffusion (extracellular to periplasm) (GLYCtex)
   Glycerol [extracellular space] ⇌ Glycerol [periplasm]
   Genes: WP_054558622.1 or WP_054560116.1

27. H2O transport via diffusion (extracellular to periplasm) (H2Otex)
   H2O [extracellular space] ⇌ H2O [periplasm]
   Genes: WP_054558622.1 or WP_054560116.1 or WP_054560516.1 (can also be spontaneous)

28. Hydrogen transport via diffusion (extracellular to periplasm) (H2tex)
   H2 [extracellular space] ⇌ H2 [periplasm]
   Genes: WP_054558622.1 or WP_054560116.1

29. Proton transport via diffusion (extracellular to periplasm) (Htex)
   H+ [extracellular space] ⇌ H+ [periplasm]
   Genes: WP_054558622.1 or WP_054560116.1

30. Hypoxanthine transport via diffusion (extracellular to periplasm) (HYXNtex)
   Hypoxanthine [extracellular space] ⇌ Hypoxanthine [periplasm]
   Genes: WP_054558622.1 or WP_054560116.1

31. L-isoleucine transport via diffusion (extracellular to periplasm) (ILEtex)
   L-Isoleucine [extracellular space] ⇌ L-Isoleucine [periplasm]
   Genes: WP_054558622.1 or WP_054560116.1

32. Inositol transport via diffusion (extracellular to periplasm) (INSTtex)
   Myo-Inositol [extracellular space] ⇌ Myo-Inositol [periplasm]

33. Potassium transport via diffusion (extracellular to periplasm) (Ktex)
   Potassium [extracellular space] ⇌ Potassium [periplasm]
   Genes: WP_054558622.1 or WP_054560116.1

34. Lactose transport via diffusion (extracellular to periplasm) (LCTStex)
   Lactose [extracellular space] ⇌ Lactose [periplasm]

35. L-leucine transport via diffusion (extracellular to periplasm) (LEUtex)
   L-Leucine [extracellular space] ⇌ L-Leucine [periplasm]
   Genes: WP_054558622.1 or WP_054560116.1

36. L-lysine transport via diffusion (extracellular to periplasm) (LYStex)
   L-Lysine [extracellular space] ⇌ L-Lysine [periplasm]
   Genes: WP_054558622.1 or WP_054560116.1

37. Methanol transport via diffusion (extracellular to periplasm) (MEOHtex)
   Methanol [extracellular space] ⇌ Methanol [periplasm]
   Genes: WP_054558622.1 or WP_054560116.1

38. Magnesium (Mg+2) transport via diffusion (extracellular to periplasm) (MG2tex)
   Magnesium [extracellular space] ⇌ Magnesium [periplasm]
   Genes: WP_054558622.1 or WP_054560116.1

39. Manganese (Mn+2) transport via diffusion (extracellular to periplasm) (MNtex)
   Mn2+ [extracellular space] ⇌ Mn2+ [periplasm]
   Genes: WP_054558622.1 or WP_054560116.1

40. Sodium transport via diffusion (extracellular to periplasm) (NAtex)
   Sodium [extracellular space] ⇌ Sodium [periplasm]
   Genes: WP_054558622.1 or WP_054560116.1

41. Ammonia transport via diffusion (extracellular to periplasm) (NH4tex)
   Ammonium [extracellular space] ⇌ Ammonium [periplasm]
   Genes: WP_054558622.1 or WP_054560116.1 (can also be spontaneous)

42. Nickel transport via diffusion (extracellular to periplasm) (NI2tex)
   Nickel [extracellular space] ⇌ Nickel [periplasm]
   Genes: WP_054558622.1 or WP_054560116.1

43. NMN transport via diffusion (extracellular to periplasm) (NMNtex)
   NMN [extracellular space] ⇌ NMN [periplasm]

44. Nitrite transport via diffusion (extracellular to periplasm) (NO2tex)
   Nitrite [extracellular space] ⇌ Nitrite [periplasm]
   Genes: WP_054558622.1 or WP_054560116.1

45. Nitrate transport via diffusion (extracellular to periplasm) (NO3tex)
   Nitrate [extracellular space] ⇌ Nitrate [periplasm]
   Genes: WP_054558622.1 or WP_054560116.1

46. Octanoate transport via diffusion (extracellular to periplasm) (OCTAtex)
   Octanoate (n-C8:0) [extracellular space] ⇌ Octanoate (n-C8:0) [periplasm]

47. Phosphate transport via diffusion (extracellular to periplasm) (PItex)
   Phosphate [extracellular space] ⇌ Phosphate [periplasm]
   Genes: WP_054558622.1 or WP_054560116.1

48. Propionate transport via diffusion (PPAtex)
   Propionate (n-C3:0) [extracellular space] ⇌ Propionate (n-C3:0) [periplasm]
   Genes: WP_054558622.1 or WP_054560116.1

49. Pyruvate transport via diffusion (extracellular to periplasm) (PYRtex)
   Pyruvate [extracellular space] ⇌ Pyruvate [periplasm]
   Genes: WP_054558622.1 or WP_054560116.1

50. Raffinose transport transport via diffusion extracellular to periplasm (RAFFtex)
   Raffinose [extracellular space] ⇌ Raffinose [periplasm]
   Genes: WP_054560344.1

51. L-rhamnose transport via diffusion (extracellular to periplasm) (RMNtex)
   L-Rhamnose [extracellular space] ⇌ L-Rhamnose [periplasm]

52. Sulfate transport via diffusion (extracellular to periplasm) (SO4tex)
   Sulfate [extracellular space] ⇌ Sulfate [periplasm]
   Genes: WP_054558622.1 or WP_054560116.1

53. D-tartrate transport via diffusion (extracellular to periplasm) (TARTRDtex)
   D-tartrate [extracellular space] ⇌ D-tartrate [periplasm]

54. Taurine transport via diffusion (extracellular to periplasm) (TAURtex)
   Taurine [extracellular space] ⇌ Taurine [periplasm]
   Genes: WP_054558622.1 or WP_054560116.1

55. Trehalose transport via diffusion (extracellular to periplasm) (TREtex)
   Trehalose [extracellular space] ⇌ Trehalose [periplasm]

56. Thiosulfate transport via diffusion (extracellular to periplasm) (TSULtex)
   Thiosulfate [extracellular space] ⇌ Thiosulfate [periplasm]
   Genes: WP_054558622.1 or WP_054560116.1

57. L-valine transport via diffusion (extracellular to periplasm) (VALtex)
   L-Valine [extracellular space] ⇌ L-Valine [periplasm]
   Genes: WP_054558622.1 or WP_054560116.1

58. D-xylose transport via diffusion (extracellular to periplasm) (XYLtex)
   D-Xylose [extracellular space] ⇌ D-Xylose [periplasm]

59. Zinc (Zn+2) transport via diffusion (extracellular to periplasm) (Zn2tex)
   Zinc [extracellular space] ⇌ Zinc [periplasm]
   Genes: WP_054558622.1 or WP_054560116.1